Methane metabolism - Macrococcus brunensis
KEGG pathway mbru00680
Organism: Macrococcus brunensis (Prokaryotes > Bacteria > Bacilli > Macrococcus)
Genes are placed on KEGG's reference pathway by orthology. The organism may not use every step.
Class: Metabolism > Energy metabolism

## Formaldehyde assimilation, ribulose monophosphate pathway (module M00345, complete in this genome)
(1) D-Ribulose 5-phosphate + Formaldehyde <=> D-arabino-Hex-3-ulose 6-phosphate (R05338, EC 4.1.2.43). Catalysed by 3-hexulose-6-phosphate synthase: hxlA (MGG13_01510).
(2) D-arabino-Hex-3-ulose 6-phosphate <=> D-Fructose 6-phosphate (R05339, EC 5.3.1.27). Catalysed by 6-phospho-3-hexuloisomerase: hxlB (MGG13_01505).
(3) D-Fructose 6-phosphate => D-Fructose 1,6-bisphosphate. ATP + D-Fructose 6-phosphate <=> ADP + D-Fructose 1,6-bisphosphate (R00756, EC 2.7.1.11). Catalysed by 6-phosphofructokinase 1: pfkA (MGG13_07855).
(4) D-Fructose 1,6-bisphosphate <=> D-Glyceraldehyde 3-phosphate. D-Fructose 1,6-bisphosphate <=> Glycerone phosphate + D-Glyceraldehyde 3-phosphate (R01068, EC 4.1.2.13). Catalysed by fructose-bisphosphate aldolase, class II: MGG13_10020.

## Further reactions
- Glycine => L-Serine. 5,10-Methylenetetrahydrofolate + Glycine + H2O <=> Tetrahydrofolate + L-Serine (R00945, EC 2.1.2.1). Catalysed by glycine hydroxymethyltransferase: MGG13_09955.
- 2-Phospho-D-glycerate <=> Phosphoenolpyruvate. 2-Phospho-D-glycerate <=> Phosphoenolpyruvate + H2O (R00658, EC 4.2.1.11). Catalysed by enolase 1/2/3: eno (MGG13_03365).
- Acetate <=> Acetyl phosphate. ATP + Acetate <=> ADP + Acetyl phosphate (R00315, EC 2.7.2.1). Catalysed by acetate kinase: MGG13_07920.
- Acetyl phosphate <=> Acetyl-CoA. Acetyl-CoA + Orthophosphate <=> CoA + Acetyl phosphate (R00230, EC 2.3.1.8). Catalysed by phosphate acetyltransferase: pta (MGG13_10355).
- Acetate <=> Acetyl-CoA. ATP + Acetate + CoA <=> AMP + Diphosphate + Acetyl-CoA (R00235, EC 6.2.1.1). Catalysed by acetyl-CoA synthetase: acsA (MGG13_04935).
- D-Fructose 1,6-bisphosphate => D-Fructose 6-phosphate. D-Fructose 1,6-bisphosphate + H2O <=> D-Fructose 6-phosphate + Orthophosphate (R00762, EC 3.1.3.11). Catalysed by fructose-1,6-bisphosphatase II: glpX (MGG13_10005).
- L-Serine => 5,10-Methylenetetrahydromethanopterin. L-Serine + 5,6,7,8-Tetrahydromethanopterin <=> 5,10-Methylenetetrahydromethanopterin + Glycine + H2O (R09099, EC 2.1.2.1). Catalysed by glycine hydroxymethyltransferase: MGG13_09955.
- 2-Phospho-D-glycerate <=> 3-Phospho-D-glycerate (R01518, EC 5.4.2.12). Catalysed by 2,3-bisphosphoglycerate-independent phosphoglycerate mutase: gpmI (MGG13_03360).
- Formate => CO2. Formate + NAD+ <=> H+ + CO2 + NADH (R00519, EC 1.17.1.9). Catalysed by formate dehydrogenase major subunit: fdhF (MGG13_03545).
- S-(Hydroxymethyl)glutathione => S-Formylglutathione. S-(Hydroxymethyl)glutathione + NAD+ <=> S-Formylglutathione + NADH + H+ (R06983, EC 1.1.1.284). Catalysed by S-(hydroxymethyl)glutathione dehydrogenase / alcohol dehydrogenase: MGG13_00745.

## Modules complete in this genome
- Formaldehyde assimilation, ribulose monophosphate pathway (M00345)
